Glutamine biosynthesis in Aurantimicrobium minutum KNC

Genome GCF_002355535.1 (Actinomycetota); 5 of 6 orthologous groups present.

- GlnA, Glutamine synthetase (COG0174; EC 6.3.1.2): AUMI_RS00020 (WP_096379964.1, 450 aa), AUMI_RS02410 (WP_096380902.1, 445 aa), AUMI_RS02420 (WP_096380907.1, 474 aa), AUMI_RS04225 (WP_096381669.1, 455 aa), AUMI_RS08070 (WP_096383317.1, 447 aa)
  L-glutamate + NH4(+) + ATP = L-glutamine + ADP + phosphate + H(+)
- GltB1, Glutamate synthase domain 1 (COG0067; EC 1.4.1.13): AUMI_RS02875 (WP_096381112.1, 1520 aa)
  2 L-glutamate + NADP(+) = L-glutamine + 2-oxoglutarate + NADPH + H(+)
- GltB2, Glutamate synthase domain 2 (COG0069; EC 1.4.1.13): AUMI_RS02875 (WP_096381112.1, 1520 aa), AUMI_RS05990 (WP_096382445.1, 387 aa)
  2 L-glutamate + NADP(+) = L-glutamine + 2-oxoglutarate + NADPH + H(+)
- GltB3, Glutamate synthase domain 3 (COG0070; EC 1.4.1.13): AUMI_RS02875 (WP_096381112.1, 1520 aa)
  2 L-glutamate + NADP(+) = L-glutamine + 2-oxoglutarate + NADPH + H(+)
- GltD, NADPH-dependent glutamate synthase small chain (COG0493; EC 1.4.1.13): AUMI_RS02880 (WP_096381115.1, 485 aa), AUMI_RS07785 (WP_096383202.1, 451 aa)
  2 L-glutamate + NADP(+) = L-glutamine + 2-oxoglutarate + NADPH + H(+)
Not found in this genome: GdhA (COG0334)
